One subsystem of EMBL GEMs Anaerophaga thermohalophila DSM 12881, a genome-scale metabolic model of Anaerophaga thermohalophila DSM 12881: 4 reactions.
The model file names no subsystems; reactions are grouped by the subsystem or pathway that their identifiers have in BiGG, VMH, KEGG or MetaCyc, so a group may be only a fragment of its pathway.

- H+ + NADPH + O2 + Stearoyl-CoA (n-C18:0CoA) => 2 H2O + NADP+ + Octadecenoyl-CoA (n-C18:1CoA) in the cytosol. Stearoyl CoA desaturase  n C180CoA   n C181CoA (EC 1.14.19.1), no gene assigned.
- ATP + 9 CoA + 7 FAD + 8 H2O + 8 NAD+ + Octadecenoate (n-C18:1) => 9 Acetyl-CoA + AMP + 7 FADH2 + 8 H+ + 8 NADH + Diphosphate in the cytosol. FAO10, no gene assigned.
- H2O + Phosphatidylethanolamine (dihexadecanoyl, n-C16:0) => 2-Acyl-sn-glycero-3-phosphoethanolamine (n-C16:0) + H+ + Hexadecanoate (n-C16:0) in the cytosol. PLIPA1E160 (EC 3.1.1.32), no gene assigned.
- H2O + Phosphatidylethanolamine (dioctadecanoyl, n-C18:0) => 2-Acyl-sn-glycero-3-phosphoethanolamine (n-C18:0) + H+ + Octadecanoate (n-C18:0) in the cytosol. PLIPA1E180 (EC 3.1.1.32), no gene assigned.

Subsystem: Fatty Acid Metabolism